Protein biosynthesis > ribosome biogenesis > rRNA biosynthesis > post-transcriptional rRNA modification > methylation > rRNA adenosine dimethylase (PFC)
Oryza sativa Japonica Group, MapMan bin assignment (MapMan store resource 541)

Identifier: 17.1.1.2.1.3
Parent bin: Protein biosynthesis > ribosome biogenesis > rRNA biosynthesis > post-transcriptional rRNA modification > methylation

Genes assigned to this bin (1):
- LOC9271200 (ribosomal RNA small subunit methyltransferase, chloroplastic)
